L-leucine biosynthesis in Lachnoanaerobaculum umeaense

Class: Amino-acid biosynthesis. Proteins placed by automatic annotation (unreviewed entries).

Sub-pathway: L-leucine from 3-methyl-2-oxobutanoate
Step 1 of 4: 2-isopropylmalate synthase (EC 2.3.3.13). Genes: leuA (D4A81_01420, A0A385Q2D1)
  3-methyl-2-oxobutanoate + acetyl-CoA + H2O = (2S)-2-isopropylmalate + CoA + H(+) [RHEA:21524]
Step 2 of 4: 3-isopropylmalate dehydratase (EC 4.2.1.33). Genes: leuC (D4A81_07960, A0A385Q2M8), leuD (D4A81_07955, A0A385Q4S4)
  (2R,3S)-3-isopropylmalate = (2S)-2-isopropylmalate [RHEA:32287]
Step 3 of 4: 3-isopropylmalate dehydrogenase (EC 1.1.1.85). Genes: leuB (D4A81_00830, A0A385PWS4)
  (2R,3S)-3-isopropylmalate + NAD(+) = 4-methyl-2-oxopentanoate + CO2 + NADH [RHEA:32271]
Step 4 of 4: branched-chain-amino-acid transaminase (EC 2.6.1.42). Genes: D4A81_07435 (A0A385Q0J6)
  L-valine + 2-oxoglutarate = 3-methyl-2-oxobutanoate + L-glutamate [RHEA:24813]
  L-leucine + 2-oxoglutarate = 4-methyl-2-oxopentanoate + L-glutamate [RHEA:18321]
  L-isoleucine + 2-oxoglutarate = (S)-3-methyl-2-oxopentanoate + L-glutamate [RHEA:24801]
